MapMan bin: Nucleotide metabolism > purines > catabolism > allantoinase
Species: Triticum aestivum
Database: MapMan bin assignment (PLAZA 5.0)
Identifier: 6.1.5.7
Parent bin: Nucleotide metabolism > purines > catabolism

Genes assigned to this bin (3):
- LOC123047435 (endonuclease MutS2-like)
- LOC123055233 (endonuclease MutS2-like)
- TraesCS2A03G1299200
